IMP biosynthesis via de novo pathway in Apolygus lucorum

Class: Purine metabolism. Proteins placed by automatic annotation (unreviewed entries).

Sub-pathway: 5-amino-1-(5-phospho-D-ribosyl)imidazole-4-carboxamide from 5-amino-1-(5-phospho-D-ribosyl)imidazole-4-carboxylate
Step 2 of 2: adenylosuccinate lyase (EC 4.3.2.2). Genes: GE061_004949 (A0A6A4IT46)
  (2S)-2-[5-amino-1-(5-phospho-beta-D-ribosyl)imidazole-4-carboxamido]succinate = 5-amino-1-(5-phospho-beta-D-ribosyl)imidazole-4-carboxamide + fumarate [RHEA:23920]
  N(6)-(1,2-dicarboxyethyl)-AMP = fumarate + AMP [RHEA:16853]

Sub-pathway: IMP from 5-formamido-1-(5-phospho-D-ribosyl)imidazole-4-carboxamide
Step 1 of 1: IMP cyclohydrolase (EC 3.5.4.10); phosphoribosylaminoimidazolecarboxamide formyltransferase (EC 2.1.2.3). Genes: GE061_002160 (A0A6A4IX95)
  IMP + H2O = 5-formamido-1-(5-phospho-D-ribosyl)imidazole-4-carboxamide [RHEA:18445]
  (6R)-10-formyltetrahydrofolate + 5-amino-1-(5-phospho-beta-D-ribosyl)imidazole-4-carboxamide = 5-formamido-1-(5-phospho-D-ribosyl)imidazole-4-carboxamide + (6S)-5,6,7,8-tetrahydrofolate [RHEA:22192]
  10-formyldihydrofolate + 5-amino-1-(5-phospho-beta-D-ribosyl)imidazole-4-carboxamide = 5-formamido-1-(5-phospho-D-ribosyl)imidazole-4-carboxamide + 7,8-dihydrofolate [RHEA:59144]

Not placed at a step:
Other members. Genes: GE061_018895 (A0A6A4JH12)
